O-Antigen nucleotide sugar biosynthesis - Neochlamydia sp. S13
KEGG pathway ney00541
Organism: Neochlamydia sp. S13 (Prokaryotes > Bacteria > Chlamydiota > Neochlamydia)
Genes are placed on KEGG's reference pathway by orthology. The organism may not use every step.
Class: Metabolism > Glycan biosynthesis and metabolism

## dTDP-L-Rha biosynthesis, Glc-1P => dTDP-L-Rha (module M00793, complete in this genome)
Step 1: D-Glucose 1-phosphate => dTDP-glucose. dTTP + D-Glucose 1-phosphate <=> Diphosphate + dTDP-glucose (R02328, EC 2.7.7.24). Catalysed by glucose-1-phosphate thymidylyltransferase: NCS13_1_1592.
Step 2: dTDP-glucose => dTDP-4-oxo-6-deoxy-D-glucose. dTDP-glucose <=> dTDP-4-oxo-6-deoxy-D-glucose + H2O (R06513, EC 4.2.1.46). Catalysed by dTDP-glucose 4,6-dehydratase: NCS13_1_1593.
Step 3: dTDP-4-oxo-6-deoxy-D-glucose <=> dTDP-4-dehydro-beta-L-rhamnose (R06514, EC 5.1.3.13). Catalysed by dTDP-4-dehydrorhamnose 3,5-epimerase: NCS13_1_0213.
Step 4: dTDP-4-dehydro-beta-L-rhamnose => dTDP-L-rhamnose. dTDP-L-rhamnose + NADP+ <=> dTDP-4-dehydro-beta-L-rhamnose + NADPH + H+ (R02777, EC 1.1.1.133). Catalysed by dTDP-4-dehydrorhamnose reductase: NCS13_1_0212.

## ADP-LDmanHep biosynthesis, sedoheptulose-7P => ADP-LDmanHep (module M00064, partly present)
Step 1: Sedoheptulose 7-phosphate <=> D-glycero-beta-D-manno-Heptose 7-phosphate (R05645, EC 5.3.1.28). Catalysed by D-sedoheptulose 7-phosphate isomerase: NCS13_1_0248.
Step 2: D-glycero-beta-D-manno-Heptose 7-phosphate => D-glycero-beta-D-manno-Heptose 1,7-bisphosphate. ATP + D-glycero-beta-D-manno-Heptose 7-phosphate <=> ADP + D-glycero-beta-D-manno-Heptose 1,7-bisphosphate (R05646, EC 2.7.1.167). Catalysed by D-glycero-beta-D-manno-heptose-7-phosphate kinase: NCS13_1_0320.
Step 3: D-glycero-beta-D-manno-Heptose 1,7-bisphosphate => D-glycero-beta-D-manno-Heptose 1-phosphate. Reaction R05647. No gene is listed for this step.
Step 4: D-glycero-beta-D-manno-Heptose 1-phosphate => ADP-D-glycero-beta-D-manno-heptose. ATP + D-glycero-beta-D-manno-Heptose 1-phosphate <=> Diphosphate + ADP-D-glycero-beta-D-manno-heptose (R05644, EC 2.7.7.70). Catalysed by D-glycero-beta-D-manno-heptose 1-phosphate adenylyltransferase: NCS13_2_0141.
Step 5: ADP-D-glycero-beta-D-manno-heptose <=> ADP-L-glycero-beta-D-manno-heptose (R05176, EC 5.1.3.20). Catalysed by ADP-L-glycero-D-manno-heptose 6-epimerase: NCS13_1_0319.

## CMP-KDO biosynthesis, ribulose-5P => CMP-KDO (module M00063, partly present)
Step 1: D-Ribulose 5-phosphate <=> D-Arabinose 5-phosphate. D-Arabinose 5-phosphate <=> D-Ribulose 5-phosphate (R01530, EC 5.3.1.13). Catalysed by arabinose-5-phosphate isomerase: NCS13_1_1338.
Step 2: D-Arabinose 5-phosphate => 3-Deoxy-D-manno-octulosonate 8-phosphate. 3-Deoxy-D-manno-octulosonate 8-phosphate + Orthophosphate <=> Phosphoenolpyruvate + D-Arabinose 5-phosphate + H2O (R03254, EC 2.5.1.55). Catalysed by 2-dehydro-3-deoxyphosphooctonate aldolase (KDO 8-P synthase): NCS13_1_1987.
Step 3: 3-Deoxy-D-manno-octulosonate 8-phosphate => 3-Deoxy-D-manno-octulosonate. Reaction R03350. No gene is listed for this step.
Step 4: 3-Deoxy-D-manno-octulosonate => CMP-3-deoxy-D-manno-octulosonate. CTP + 3-Deoxy-D-manno-octulosonate <=> Diphosphate + CMP-3-deoxy-D-manno-octulosonate (R03351, EC 2.7.7.38). Catalysed by 3-deoxy-manno-octulosonate cytidylyltransferase (CMP-KDO synthetase): NCS13_1_0857.

## Further reactions
  UDP-N-acetyl-alpha-D-glucosamine => UDP-2-acetamido-2,6-dideoxy-beta-L-arabino-hexos-4-ulose. UDP-N-acetyl-alpha-D-glucosamine <=> UDP-2-acetamido-2,6-dideoxy-beta-L-arabino-hexos-4-ulose + H2O (R09697, EC 4.2.1.115). Catalysed by UDP-N-acetylglucosamine 4,6-dehydratase: NCS13_1_1971.
  UDP-glucose => UDP-glucuronate. UDP-glucose + H2O + 2 NAD+ <=> UDP-glucuronate + 2 NADH + 2 H+ (R00286, EC 1.1.1.22). Catalysed by UDPglucose 6-dehydrogenase: NCS13_1_0573.
  Sedoheptulose 7-phosphate <=> D-glycero-alpha-D-manno-Heptose 7-phosphate (R09769, EC 5.3.1.28). Catalysed by D-sedoheptulose 7-phosphate isomerase: NCS13_1_0248.
  D-Glucose 1-phosphate <=> UDP-glucose. UTP + D-Glucose 1-phosphate <=> Diphosphate + UDP-glucose (R00289, EC 2.7.7.9). Catalysed by UTP---glucose-1-phosphate uridylyltransferase: NCS13_1_1933.
  N-Acetyl-alpha-D-glucosamine 1-phosphate => UDP-N-acetyl-alpha-D-glucosamine. UTP + N-Acetyl-alpha-D-glucosamine 1-phosphate <=> Diphosphate + UDP-N-acetyl-alpha-D-glucosamine (R00416, EC 2.7.7.23). Catalysed by UDP-N-acetylglucosamine/UDP-N-acetylgalactosamine diphosphorylase: NCS13_1_1516.

## Modules complete in this genome
  dTDP-L-Rha biosynthesis, Glc-1P => dTDP-L-Rha (M00793)
